# External stimuli response > light > UV-A/blue light > cryptochrome-mediated photoperception > cryptochrome photoreceptor (CRY)

Organism: Gossypium hirsutum
Source: MapMan bin assignment (PLAZA 5.0)

Genes assigned to this bin (10):
Gohir.D05G268400, Gohir.A06G107000, Gohir.D02G045300, Gohir.D09G231000, Gohir.A05G266800, Gohir.D06G109200, Gohir.D05G228900, Gohir.A09G230000, Gohir.A02G039200, Gohir.A05G226100

Identifier: 26.1.2.1.1
Parent bin: External stimuli response > light > UV-A/blue light > cryptochrome-mediated photoperception
